MapMan bin: signalling > G-proteins;protein > synthesis > ribosome biogenesis > pre-rRNA processing and modifications > snoRNPs;RNA
Species: Chlamydomonas reinhardtii
Database: MapMan bin assignment (MapMan 3, JGI v5.5)
Parent bin: signalling > G-proteins;protein > synthesis > ribosome biogenesis > pre-rRNA processing and modifications
Child terms with annotated genes: signalling > G-proteins;protein > synthesis > ribosome biogenesis > pre-rRNA processing and modifications > snoRNPs;RNA > RNA binding (1)

signalling > G-proteins;protein > synthesis > ribosome biogenesis > pre-rRNA processing and modifications > snoRNPs;RNA > RNA binding (1):
CHLRE_06g275100v5
